Adenosylcobalamin biosynthesis in Hymenobacter aquaticus

Class: Cofactor biosynthesis. Proteins placed by automatic annotation (unreviewed entries).

Sub-pathway: adenosylcobalamin from cob(II)yrinate a,c-diamide
Step 2 of 7: corrinoid adenosyltransferase (EC 2.5.1.17). Genes: E5K00_18765 (A0A4Z0PWY1)
  2 cob(II)yrinate a,c diamide + reduced [electron-transfer flavoprotein] + 2 ATP = 2 adenosylcob(III)yrinate a,c-diamide + 2 triphosphate + oxidized [electron-transfer flavoprotein] + 3 H(+) [RHEA:11528]
  2 cob(II)alamin + reduced [electron-transfer flavoprotein] + 2 ATP = 2 adenosylcob(III)alamin + 2 triphosphate + oxidized [electron-transfer flavoprotein] + 3 H(+) [RHEA:28671]
